Methylamine degradation in Palleronia abyssalis

Class: One-carbon metabolism. Proteins placed by automatic annotation (unreviewed entries).

Other members. Genes: PAA8504_03460 (A0A2R8BZS7)
